Cytoskeleton organisation > actin and tubulin folding > post-CCT Tubulin folding pathway > TFC tubulin folding cofactors > cofactor (TFC-B)
Utricularia gibba, MapMan bin assignment (PLAZA 5.0)

Identifier: 20.3.3.1.2
Parent bin: Cytoskeleton organisation > actin and tubulin folding > post-CCT Tubulin folding pathway > TFC tubulin folding cofactors

Genes assigned to this bin (1):
- unitig_0.g99
